Glycogen biosynthesis in Neolewinella agarilytica

Class: Glycan biosynthesis. Proteins placed by automatic annotation (unreviewed entries).

Other members. Genes: glgB (SAMN05444359_11337, A0A1H9HPC0)
